# Achn182651 targets

Organism: Actinidia chinensis
Source: PlantRegMap
Method: promoter scan with the factor's binding motif, no further support

Genes with the motif in their promoter (1421):
Achn088551, Achn389401, Achn350591, Achn108771, Achn312321, Achn023881, Achn308231, Achn342111, Achn275831, Achn129091, Achn106701, Achn080421, Achn282291, Achn302151, Achn015731, Achn049751, Achn387891, Achn309371, Achn173851, Achn096731, Achn333101, Achn363541, Achn356451, Achn246001, Achn164311,
Achn180221, Achn309011, Achn126811, Achn384861, Achn220721, Achn379071, Achn377981, Achn352461, Achn223891, Achn034351, Achn234841, Achn207511, Achn116001, Achn384121, Achn308371, Achn061881, Achn310281, Achn363181, Achn231781, Achn101871, Achn078221, Achn304541, Achn295321, Achn227131, Achn176471,
Achn361871, Achn173371, Achn078411, Achn075211, Achn307171, Achn251091, Achn146051, Achn012461, Achn048321, Achn131941, Achn000431, Achn329291, Achn352901, Achn357311, Achn029061, Achn231571, Achn274171, Achn291051, Achn185861, Achn264011, Achn109331, Achn097131, Achn200081, Achn378291, Achn111041,
Achn102861, Achn215581, Achn379751, Achn143861, Achn000301, Achn349471, Achn187431, Achn210091, Achn345131, Achn173701, Achn161701, Achn202121, Achn305641, Achn321561, Achn150511, Achn270811, Achn121251, Achn179551, Achn311121, Achn224431, Achn004111, Achn257711, Achn241311, Achn023631, Achn045201,
Achn156151, Achn232331, Achn028101, Achn126901, Achn379411, Achn040941, Achn380911, Achn274241, Achn033061, Achn220391, Achn017321, Achn134521, Achn279771, Achn353891, Achn195131, Achn066561, Achn289831, Achn341941, Achn027701, Achn170921, Achn209131, Achn012861, Achn070711, Achn119011, Achn334261,
Achn178431, Achn021131, Achn142021, Achn024861, Achn158271, Achn136371, Achn257441, Achn114651, Achn089601, Achn021721, Achn031581, Achn169691, Achn034291, Achn331871, Achn162101, Achn241431, Achn362411, Achn200161, Achn039041, Achn177061, Achn122261, Achn109361, Achn112081, Achn144171, Achn227821,
Achn315821, Achn309511, Achn069571, Achn218201, Achn300591, Achn390081, Achn185051, Achn109031, Achn270191, Achn360911, Achn268771, Achn251801, Achn069251, Achn112721, Achn067721, Achn148531, Achn151981, Achn217141, Achn203301, Achn325731, Achn260831, Achn283681, Achn205291, Achn190841, Achn097391,
Achn009101, Achn131751, Achn370741, Achn226471, Achn273131, Achn032021, Achn260211, Achn346541, Achn242401, Achn189851, Achn260411, Achn296761, Achn385791, Achn382791, Achn348721, Achn244621, Achn139071, Achn189731, Achn261181, Achn317391, Achn308061, Achn224491, Achn361221, Achn012341, Achn127081,
Achn263341, Achn358081, Achn193571, Achn236311, Achn029721, Achn174351, Achn211621, Achn353251, Achn072921, Achn161651, Achn106651, Achn338101, Achn289581, Achn349871, Achn239321, Achn277131, Achn014461, Achn176411, Achn322791, Achn009631, Achn265751, Achn373821, Achn123121, Achn176071, Achn344201,
Achn047131, Achn156181, Achn048811, Achn372331, Achn055131, Achn010001, Achn006291, Achn181671, Achn249711, Achn261931, Achn387041, Achn303101, Achn101291, Achn186121, Achn298861, Achn008861, Achn036551, Achn298511, Achn122301, Achn328651, Achn017351, Achn115331, Achn071551, Achn031971, Achn177101,
Achn014241, Achn045701, Achn250851, Achn166031, Achn179611, Achn328521, Achn351531, Achn194321, Achn302051, Achn323261, Achn226601, Achn010801, Achn103181, Achn285611, Achn085811, Achn139851, Achn004911, Achn314031, Achn038811, Achn352521, Achn237211, Achn186611, Achn210441, Achn225111, Achn270561,
Achn068811, Achn043761, Achn156351, Achn130711, Achn187261, Achn300871, Achn019071, Achn355541, Achn001111, Achn180261, Achn009601, Achn189611, Achn328681, Achn289141, Achn266091, Achn136711, Achn371121, Achn080311, Achn258591, Achn019971, Achn017451, Achn066841, Achn094151, Achn020181, Achn178481,
Achn246801, Achn239011, Achn340551, Achn267451, Achn203161, Achn189301, Achn311291, Achn365371, Achn019091, Achn186491, Achn188051, Achn273051, Achn118401, Achn269721, Achn263681, Achn329711, Achn314491, Achn018301, Achn260721, Achn345061, Achn000101, Achn037891, Achn214821, Achn257511, Achn088881,
Achn258131, Achn297281, Achn033171, Achn168221, Achn176831, Achn150201, Achn297021, Achn244441, Achn048451, Achn004421, Achn092481, Achn277711, Achn379971, Achn046701, Achn022451, Achn149971, Achn307881, Achn351971, Achn025931, Achn003081, Achn217071, Achn291031, Achn103491, Achn170971, Achn334821,
Achn027131, Achn212831, Achn043901, Achn213291, Achn340261, Achn035651, Achn151801, Achn140321, Achn369621, Achn262731, Achn107081, Achn272661, Achn370081, Achn365751, Achn268801, Achn251011, Achn350221, Achn263541, Achn298371, Achn266991, Achn175701, Achn340531, Achn032731, Achn073391, Achn104261,
Achn219271, Achn117071, Achn274781, Achn356641, Achn323001, Achn140071, Achn023661, Achn308941, Achn034511, Achn196131, Achn329331, Achn155281, Achn192081, Achn128851, Achn343361, Achn154441, Achn053791, Achn093341, Achn387781, Achn366201, Achn040201, Achn322901, Achn357761, Achn036691, Achn351111,
Achn016821, Achn189941, Achn281591, Achn077301, Achn345471, Achn218831, Achn124021, Achn220281, Achn077571, Achn101451, Achn282441, Achn026271, Achn192431, Achn049281, Achn290611, Achn375051, Achn092171, Achn335391, Achn185671, Achn139731, Achn147821, Achn024111, Achn065301, Achn239611, Achn306731,
Achn026321, Achn266481, Achn075351, Achn299651, Achn030231, Achn318211, Achn212371, Achn273651, Achn273251, Achn173791, Achn194531, Achn160201, Achn386291, Achn256341, Achn087451, Achn008871, Achn197401, Achn144331, Achn338881, Achn133071, Achn006771, Achn166061, Achn257121, Achn327901, Achn222041,
Achn046851, Achn211791, Achn070581, Achn091891, Achn216901, Achn058671, Achn255811, Achn079591, Achn382631, Achn318201, Achn092741, Achn070651, Achn096801, Achn210041, Achn282981, Achn323791, Achn307181, Achn083521, Achn098021, Achn293991, Achn036031, Achn373111, Achn145041, Achn091941, Achn156381,
Achn153551, Achn309021, Achn122381, Achn329431, Achn225361, Achn043851, Achn351491, Achn162281, Achn003961, Achn302091, Achn092191, Achn219471, Achn123571, Achn383651, Achn331861, Achn031881, Achn250491, Achn328731, Achn326581, Achn022071, Achn161911, Achn281451, Achn251591, Achn172771, Achn101181,
Achn124061, Achn305911, Achn220301, Achn269141, Achn015691, Achn221801, Achn140931, Achn376141, Achn172911, Achn150401, Achn194841, Achn285561, Achn212431, Achn091091, Achn057061, Achn256711, Achn364331, Achn096431, Achn112921, Achn007431, Achn145271, Achn179731, Achn284801, Achn005911, Achn058131,
Achn164441, Achn100271, Achn245141, Achn005211, Achn005121, Achn176161, Achn259571, Achn234261, Achn389281, Achn060491, Achn297921, Achn387061, Achn223081, Achn066141, Achn269261, Achn300241, Achn366511, Achn103691, Achn024781, Achn262281, Achn246141, Achn293301, Achn277551, Achn206331, Achn353851,
Achn035301, Achn354441, Achn207611, Achn356271, Achn039181, Achn103781, Achn093161, Achn051231, Achn168361, Achn337901, Achn357521, Achn075881, Achn326051, Achn188221, Achn140151, Achn200221, Achn385951, Achn023781, Achn275201, Achn178941, Achn227941, Achn225781, Achn317361, Achn024711, Achn188661,
Achn238421, Achn251641, Achn269681, Achn023201, Achn361811, Achn344141, Achn340891, Achn091711, Achn019451, Achn039541, Achn164871, Achn250531, Achn355491, Achn194501, Achn214651, Achn198821, Achn270791, Achn211661, Achn114301, Achn137721, Achn242111, Achn319031, Achn245321, Achn069421, Achn176871,
Achn297731, Achn317641, Achn104881, Achn080871, Achn084261, Achn287351, Achn060651, Achn237741, Achn154341, Achn300091, Achn033021, Achn092291, Achn031271, Achn199151, Achn190831, Achn203511, Achn199771, Achn205941, Achn317671, Achn084841, Achn140511, Achn381131, Achn204821, Achn330421, Achn194971,
Achn062391, Achn098251, Achn178231, Achn189791, Achn327171, Achn132601, Achn291021, Achn143381, Achn167731, Achn263121, Achn365701, Achn377491, Achn361521, Achn296771, Achn167451, Achn025331, Achn109981, Achn142511, Achn270111, Achn313961, Achn363021, Achn067231, Achn270821, Achn052481, Achn375221,
Achn023171, Achn169971, Achn378811, Achn222201, Achn149321, Achn345821, Achn163621, Achn314971, Achn145391, Achn354371, Achn314931, Achn031791, Achn128581, Achn070741, Achn169121, Achn083571, Achn021341, Achn252351, Achn057501, Achn072221, Achn212271, Achn378401, Achn281011, Achn258311, Achn277401,
Achn210021, Achn069591, Achn391031, Achn217101, Achn171881, Achn006831, Achn198691, Achn101521, Achn077881, Achn132001, Achn308041, Achn061251, Achn191341, Achn104341, Achn327251, Achn186301, Achn299741, Achn167121, Achn224971, Achn362501, Achn382261, Achn184891, Achn250201, Achn238981, Achn343031,
Achn025371, Achn241021, Achn305931, Achn187511, Achn088991, Achn386861, Achn098301, Achn147511, Achn301101, Achn018531, Achn379961, Achn093701, Achn199471, Achn382771, Achn009461, Achn171921, Achn028691, Achn021761, Achn165651, Achn382181, Achn057281, Achn208781, Achn017661, Achn038981, Achn076631,
Achn090311, Achn032431, Achn177591, Achn284061, Achn256081, Achn085481, Achn129331, Achn085751, Achn085631, Achn014001, Achn054361, Achn338521, Achn041701, Achn374771, Achn325011, Achn055461, Achn366071, Achn056571, Achn354831, Achn170791, Achn163661, Achn076651, Achn027291, Achn209921, Achn049701,
Achn244821, Achn248661, Achn302321, Achn366411, Achn245721, Achn230371, Achn268901, Achn175671, Achn213441, Achn294831, Achn114101, Achn006531, Achn170581, Achn027531, Achn208431, Achn071971, Achn305691, Achn277031, Achn232981, Achn373131, Achn169601, Achn096411, Achn111321, Achn170821, Achn390451,
Achn096131, Achn165291, Achn067731, Achn313421, Achn110431, Achn078881, Achn230001, Achn298701, Achn225521, Achn078621, Achn333121, Achn302071, Achn072671, Achn042781, Achn049841, Achn196721, Achn205271, Achn300071, Achn225241, Achn120781, Achn256761, Achn081141, Achn084281, Achn146291, Achn097961,
Achn069771, Achn287921, Achn180511, Achn352191, Achn156561, Achn060111, Achn108281, Achn139111, Achn129191, Achn222221, Achn378461, Achn121441, Achn325681, Achn021091, Achn004461, Achn120461, Achn337641, Achn213961, Achn202961, Achn020881, Achn161481, Achn266031, Achn314471, Achn037771, Achn286501,
Achn020171, Achn008801, Achn246661, Achn207551, Achn179901, Achn382471, Achn151221, Achn371501, Achn276401, Achn069161, Achn327811, Achn336461, Achn341391, Achn258651, Achn240591, Achn356361, Achn251621, Achn054461, Achn124011, Achn306081, Achn035771, Achn059071, Achn174281, Achn082421, Achn323181,
Achn372971, Achn238001, Achn385051, Achn048701, Achn374241, Achn271591, Achn100711, Achn267111, Achn237921, Achn150351, Achn390041, Achn331001, Achn192731, Achn221511, Achn218211, Achn001721, Achn071871, Achn312201, Achn215291, Achn143221, Achn170031, Achn294431, Achn046811, Achn011591, Achn160751,
Achn211601, Achn338081, Achn315131, Achn303381, Achn126801, Achn020381, Achn037461, Achn157801, Achn093571, Achn151991, Achn058531, Achn177331, Achn212231, Achn237791, Achn208951, Achn129931, Achn171101, Achn282481, Achn136031, Achn145671, Achn304701, Achn316481, Achn062881, Achn094931, Achn093801,
Achn035561, Achn066111, Achn085681, Achn133191, Achn241751, Achn130611, Achn298821, Achn252811, Achn023641, Achn180291, Achn372911, Achn004671, Achn295691, Achn204451, Achn068551, Achn089681, Achn334581, Achn037781, Achn268011, Achn169641, Achn200881, Achn372341, Achn263881, Achn355621, Achn064581,
Achn070321, Achn201211, Achn158531, Achn052721, Achn183411, Achn153931, Achn225351, Achn368171, Achn001801, Achn308731, Achn224091, Achn051641, Achn074961, Achn253841, Achn104681, Achn360891, Achn241531, Achn199511, Achn153471, Achn042821, Achn000741, Achn239201, Achn017851, Achn274561, Achn041411,
Achn340341, Achn203621, Achn049471, Achn151521, Achn158761, Achn312441, Achn321091, Achn248551, Achn080021, Achn186751, Achn105561, Achn070601, Achn043191, Achn201621, Achn186131, Achn096481, Achn212661, Achn219031, Achn180771, Achn166131, Achn075981, Achn235411, Achn038451, Achn263351, Achn114241,
Achn342401, Achn273781, Achn384841, Achn029781, Achn367481, Achn008031, Achn131501, Achn300151, Achn065671, Achn150731, Achn327291, Achn072431, Achn378801, Achn096391, Achn174641, Achn210641, Achn385111, Achn097651, Achn098981, Achn374041, Achn072981, Achn169551, Achn002551, Achn010301, Achn139501,
Achn338131, Achn159821, Achn081391, Achn152411, Achn280831, Achn140621, Achn367581, Achn203591, Achn082361, Achn371961, Achn193621, Achn174861, Achn110931, Achn063071, Achn104321, Achn300701, Achn038021, Achn339411, Achn164031, Achn219011, Achn222471, Achn354521, Achn369781, Achn212061, Achn153371,
Achn383441, Achn291161, Achn334411, Achn059051, Achn302281, Achn264611, Achn361661, Achn046741, Achn194261, Achn103481, Achn336121, Achn212481, Achn103581, Achn346871, Achn053021, Achn022941, Achn143731, Achn233951, Achn059301, Achn025851, Achn313671, Achn368681, Achn131541, Achn018541, Achn249201,
Achn208461, Achn282091, Achn169861, Achn194871, Achn108551, Achn295631, Achn041981, Achn085821, Achn116901, Achn017711, Achn198371, Achn229281, Achn094201, Achn277841, Achn160601, Achn338231, Achn072631, Achn331891, Achn136331, Achn282411, Achn308591, Achn374381, Achn268541, Achn237431, Achn347141,
Achn377881, Achn032591, Achn144781, Achn383781, Achn169081, Achn086241, Achn125341, Achn052121, Achn058181, Achn113001, Achn144571, Achn024551, Achn258621, Achn235111, Achn023711, Achn371141, Achn231721, Achn379141, Achn369941, Achn071681, Achn322131, Achn326631, Achn033541, Achn134531, Achn214921,
Achn376611, Achn161531, Achn348361, Achn208171, Achn032881, Achn294381, Achn267731, Achn141861, Achn281731, Achn354091, Achn333981, Achn285841, Achn180281, Achn220061, Achn183661, Achn315011, Achn007421, Achn148601, Achn173551, Achn340541, Achn147771, Achn299061, Achn187051, Achn003431, Achn087831,
Achn005191, Achn180331, Achn205681, Achn358271, Achn322401, Achn028411, Achn172961, Achn121221, Achn103631, Achn089691, Achn127591, Achn379811, Achn209861, Achn006411, Achn232851, Achn156411, Achn017341, Achn136301, Achn079381, Achn040691, Achn304651, Achn175221, Achn257791, Achn330521, Achn138011,
Achn259651, Achn314911, Achn109941, Achn088901, Achn259361, Achn153761, Achn308301, Achn013941, Achn088151, Achn219731, Achn363251, Achn267271, Achn194091, Achn374251, Achn059671, Achn357621, Achn085561, Achn021211, Achn299531, Achn113401, Achn046001, Achn013021, Achn150031, Achn389171, Achn299841,
Achn298591, Achn389001, Achn276501, Achn111911, Achn365581, Achn103891, Achn281541, Achn128971, Achn039691, Achn182051, Achn387161, Achn138391, Achn339231, Achn011961, Achn013031, Achn348131, Achn295601, Achn090381, Achn221201, Achn246021, Achn345581, Achn023151, Achn077171, Achn220071, Achn356411,
Achn133161, Achn296171, Achn276391, Achn343371, Achn145361, Achn196401, Achn113741, Achn111261, Achn291691, Achn159411, Achn105701, Achn161171, Achn218681, Achn273641, Achn299301, Achn011191, Achn312091, Achn160421, Achn257161, Achn067561, Achn192871, Achn389751, Achn186541, Achn061411, Achn369191,
Achn312341, Achn154501, Achn149901, Achn202891, Achn204541, Achn134301, Achn131711, Achn310831, Achn389931, Achn274861, Achn326761, Achn087881, Achn228661, Achn015951, Achn311621, Achn325521, Achn035591, Achn176321, Achn023041, Achn326101, Achn231901, Achn159421, Achn326301, Achn244261, Achn300521,
Achn051051, Achn027861, Achn365001, Achn325691, Achn089251, Achn220671, Achn047051, Achn096231, Achn044841, Achn378621, Achn252891, Achn195501, Achn020551, Achn369651, Achn324861, Achn171291, Achn067891, Achn306581, Achn306021, Achn219081, Achn004181, Achn299451, Achn082291, Achn194481, Achn113391,
Achn106121, Achn071481, Achn192051, Achn301571, Achn268451, Achn255271, Achn248471, Achn304361, Achn041431, Achn058121, Achn180421, Achn330251, Achn385991, Achn123661, Achn266231, Achn046291, Achn178961, Achn094291, Achn050371, Achn344011, Achn054191, Achn324461, Achn291931, Achn110911, Achn300941,
Achn053531, Achn195841, Achn306291, Achn110561, Achn359191, Achn295621, Achn342271, Achn253161, Achn016381, Achn074901, Achn212511, Achn196471, Achn001291, Achn343601, Achn322311, Achn277111, Achn335431, Achn302001, Achn193751, Achn273711, Achn321711, Achn044911, Achn147391, Achn347111, Achn324611,
Achn194621, Achn051421, Achn088421, Achn015431, Achn306511, Achn158301, Achn250261, Achn235521, Achn055641, Achn266861, Achn041671, Achn382061, Achn326571, Achn382731, Achn027171, Achn041191, Achn348261, Achn341311, Achn370181, Achn296201, Achn156731, Achn122201, Achn161521, Achn002781, Achn127361,
Achn367841, Achn109631, Achn187701, Achn303351, Achn095131, Achn082491, Achn080171, Achn091121, Achn033881, Achn322931, Achn295061, Achn052761, Achn187531, Achn184651, Achn277221, Achn024121, Achn134861, Achn048191, Achn127901, Achn322591, Achn148511, Achn279911, Achn341571, Achn243251, Achn301421,
Achn022391, Achn260791, Achn155801, Achn222351, Achn063291, Achn213111, Achn200941, Achn381141, Achn321351, Achn046861, Achn250401, Achn275791, Achn120921, Achn258561, Achn201171, Achn126621, Achn238541, Achn207141, Achn265271, Achn170881, Achn052051, Achn372831, Achn234451, Achn177111, Achn217291,
Achn250921, Achn146031, Achn195661, Achn350791, Achn054071, Achn248171, Achn071401, Achn361611, Achn326241, Achn175051, Achn068911, Achn309121, Achn121881, Achn276811, Achn018161, Achn024871, Achn016481, Achn250821, Achn027561, Achn018871, Achn003061
